L-phenylalanine degradation in Ramlibacter rhizophilus

Class: Amino-acid degradation. Proteins placed by automatic annotation (unreviewed entries).

Sub-pathway: acetoacetate and fumarate from L-phenylalanine
Step 1 of 6: phenylalanine 4-monooxygenase (EC 1.14.16.1). Genes: EZ242_14040 (A0A4Z0BKM2)
  (6R)-L-erythro-5,6,7,8-tetrahydrobiopterin + L-phenylalanine + O2 = (4aS,6R)-4a-hydroxy-L-erythro-5,6,7,8-tetrahydrobiopterin + L-tyrosine [RHEA:20273]

Not placed at a step:
Other members. Genes: fahA (EZ242_17370, A0A4Z0BFX5)
